Pyrimidine metabolism in Tumebacillus flagellatus GST4
Subsystem of EMBL GEMs Tumebacillus flagellatus GST4, a genome-scale metabolic model of Tumebacillus flagellatus GST4. It holds 4 reactions and 3 genes.
The model file names no subsystems; reactions are grouped by the subsystem or pathway that their identifiers have in BiGG, VMH, KEGG or MetaCyc, so a group may be only a fragment of its pathway.

1. DCMP deaminase (DCMPDA), EC 3.5.4.12
   DCMP + H+ + H2O <-> DUMP + Ammonium  (cytosol)
   Genes: WP_038087628.1

2. Pyrimidine-nucleoside phosphorylase (cytosine) (PYNP1), EC 2.4.2.2
   Cytosine + Alpha-D-Ribose 1-phosphate -> Cytidine + Phosphate  (cytosol)
   Genes: WP_038090609.1

3. ITP:cytidine 5'-phosphotransferase (ITCY), EC 2.7.1.48
   Cytidine + ITP -> CMP + H+ + IDP  (cytosol)
   Genes: WP_038083459.1

4. Uridine kinase (ITP:Uridine) (URIK3), EC 2.7.1.48
   ITP + Uridine -> H+ + IDP + UMP  (cytosol)
   Genes: WP_038083459.1

Genes: WP_038087628.1, WP_038083459.1, WP_038090609.1